Organism: Thioploca ingrica. Proteins placed by automatic annotation (unreviewed entries).

Sub-pathway: L-threonine from L-aspartate
Step 1 of 5: aspartate kinase (EC 2.7.2.4). Genes: THII_0196 (A0A090AAI3)
  L-aspartate + ATP = 4-phospho-L-aspartate + ADP [RHEA:23776]
Step 2 of 5: aspartate-semialdehyde dehydrogenase (EC 1.2.1.11). Genes: asd (THII_1032, A0A090AEI5)
  L-aspartate 4-semialdehyde + phosphate + NADP(+) = 4-phospho-L-aspartate + NADPH + H(+) [RHEA:24284]
Step 3 of 5: homoserine dehydrogenase (EC 1.1.1.3). Genes: THII_3397 (A0A090AJN6)
  L-homoserine + NAD(+) = L-aspartate 4-semialdehyde + NADH + H(+) [RHEA:15757]
Step 4 of 5: homoserine kinase (EC 2.7.1.39). Genes: thrB (THII_1599, A0A090BUY1)
  L-homoserine + ATP = O-phospho-L-homoserine + ADP + H(+) [RHEA:13985]
Step 5 of 5: threonine synthase (EC 4.2.3.1). Genes: THII_2480 (A0A090ALR6)
  O-phospho-L-homoserine + H2O = L-threonine + phosphate [RHEA:10840]

Pathway: L-threonine biosynthesis (amino-acid biosynthesis) in Thioploca ingrica.
